DNA replication in Tritonibacter multivorans

Class: Genetic information processing. Proteins placed by automatic annotation (unreviewed entries).

Member: ribonucleoside-diphosphate reductase (EC 1.17.4.1). Genes: nrdE2 (TRM7557_01433, A0A0P1G7Q7), nrdF2 (TRM7557_01434, A0A0P1GP01)
  a 2'-deoxyribonucleoside 5'-diphosphate + [thioredoxin]-disulfide + H2O = a ribonucleoside 5'-diphosphate + [thioredoxin]-dithiol [RHEA:23252]
